Protein translocation > peroxisome > importomer translocation system > cargo-receptor system > component Pex5
Quercus lobata, MapMan bin assignment (PLAZA 5.0)

Identifier: 23.4.1.1.1
Parent bin: Protein translocation > peroxisome > importomer translocation system > cargo-receptor system

Genes assigned to this bin (1):
- QL08p000136
